Pyridoxal 5'-phosphate salvage in Nocardioides terrae

Class: Cofactor metabolism. Proteins placed by automatic annotation (unreviewed entries).

Sub-pathway: pyridoxal 5'-phosphate from pyridoxine 5'-phosphate
Step 1 of 1: pyridoxal 5'-phosphate synthase (EC 1.4.3.5). Genes: pdxH (SAMN04487968_108187, A0A1I1KL68)
  pyridoxine 5'-phosphate + O2 = pyridoxal 5'-phosphate + H2O2 [RHEA:15149]
  pyridoxamine 5'-phosphate + O2 + H2O = pyridoxal 5'-phosphate + H2O2 + NH4(+) [RHEA:15817]
